# Tryptophan metabolism - Paucibacter sp. KCTC 42545
KEGG pathway pkt00380
Organism: Paucibacter sp. KCTC 42545 (Prokaryotes > Bacteria > Betaproteobacteria > Roseateles)
The steps and any description are KEGG's general ones. This genome's genes are matched to them by orthology.
Only part of this genome's gene assignments is listed here.
Class: Metabolism > Amino acid metabolism

## Tryptophan metabolism, tryptophan => kynurenine => 2-aminomuconate (module M00038, partly present)
(1) L-Tryptophan => L-Formylkynurenine. L-Tryptophan + Oxygen <=> L-Formylkynurenine (R00678, EC 1.13.11.11). Catalysed by tryptophan 2,3-dioxygenase: AT984_10520.
(2) L-Formylkynurenine => L-Kynurenine. L-Formylkynurenine + H2O <=> Formate + L-Kynurenine (R01959, EC 3.5.1.9). Catalysed by arylformamidase: AT984_10510.
(3) L-Kynurenine => 3-Hydroxy-L-kynurenine. Reaction R01960.
(4) 3-Hydroxy-L-kynurenine => 3-Hydroxyanthranilate. 3-Hydroxy-L-kynurenine + H2O <=> 3-Hydroxyanthranilate + L-Alanine (R02668, EC 3.7.1.3). Catalysed by kynureninase: AT984_10515, AT984_18800.
(5) 3-Hydroxyanthranilate => 2-Amino-3-carboxymuconate semialdehyde. 3-Hydroxyanthranilate + Oxygen <=> 2-Amino-3-carboxymuconate semialdehyde (R02665, EC 1.13.11.6). Catalysed by 3-hydroxyanthranilate 3,4-dioxygenase: AT984_19030.
(6) 2-Amino-3-carboxymuconate semialdehyde => 2-Aminomuconate semialdehyde. Reaction R04323.
(7) 2-Aminomuconate semialdehyde => 2-Aminomuconate. Reaction R03889.

## Further reactions
3-Hydroxyanthranilate => Cinnavalininate. 2 3-Hydroxyanthranilate + 4 Oxygen <=> Cinnavalininate + 2 Superoxide + 2 Hydrogen peroxide + 2 H+ (R02670, EC 1.11.1.21). Catalysed by catalase-peroxidase: AT984_19215.
L-Formylkynurenine => Formylanthranilate. L-Formylkynurenine + H2O <=> Formylanthranilate + L-Alanine (R03936, EC 3.7.1.3). Catalysed by kynureninase: AT984_10515, AT984_18800.
Formylanthranilate => Anthranilate. Formylanthranilate + H2O <=> Formate + Anthranilate (R00988, EC 3.5.1.9). Catalysed by arylformamidase: AT984_10510.
L-Kynurenine => Anthranilate. L-Kynurenine + H2O <=> Anthranilate + L-Alanine (R00987, EC 3.7.1.3). Catalysed by kynureninase: AT984_10515, AT984_18800.
3-Hydroxykynurenamine => 4,8-Dihydroxyquinoline. 3-Hydroxykynurenamine + Oxygen <=> 4,8-Dihydroxyquinoline + Ammonia + Hydrogen peroxide (R04907, EC 1.4.3.4). Catalysed by monoamine oxidase: AT984_07970, AT984_17885.
2-Oxoadipate => Glutaryl-CoA. 2-Oxoadipate + CoA + NAD+ <=> Glutaryl-CoA + CO2 + NADH + H+ (R01933, EC 1.2.1.-). Catalysed by dihydrolipoyl dehydrogenase: AT984_02935, AT984_12645; 2-oxoglutarate dehydrogenase E2 component (dihydrolipoamide succinyltransferase): AT984_12655.
Glutaryl-CoA => Crotonoyl-CoA. Glutaryl-CoA + Electron-transferring flavoprotein <=> Crotonoyl-CoA + Reduced electron-transferring flavoprotein + CO2 (R02488, EC 1.3.8.6). Catalysed by glutaryl-CoA dehydrogenase: AT984_10440.
Crotonoyl-CoA => (S)-3-Hydroxybutanoyl-CoA. (S)-3-Hydroxybutanoyl-CoA <=> Crotonoyl-CoA + H2O (R03026, EC 4.2.1.17). Catalysed by enoyl-CoA hydratase: AT984_02035; 3-hydroxyacyl-CoA dehydrogenase / enoyl-CoA hydratase / 3-hydroxybutyryl-CoA epimerase: AT984_15340.
(S)-3-Hydroxybutanoyl-CoA => Acetoacetyl-CoA. (S)-3-Hydroxybutanoyl-CoA + NAD+ <=> Acetoacetyl-CoA + NADH + H+ (R01975, EC 1.1.1.35). Catalysed by 3-hydroxyacyl-CoA dehydrogenase / enoyl-CoA hydratase / 3-hydroxybutyryl-CoA epimerase: AT984_15340.
Acetoacetyl-CoA => Acetyl-CoA. 2 Acetyl-CoA <=> CoA + Acetoacetyl-CoA (R00238, EC 2.3.1.16, 2.3.1.9). Catalysed by acetyl-CoA C-acetyltransferase: AT984_01000, AT984_03040, AT984_03260, AT984_15335.
2-Aminomuconate => gamma-Oxalocrotonate. 2-Aminomuconate + H2O <=> gamma-Oxalocrotonate + Ammonia (R03887, EC 3.5.99.5). Catalysed by 2-aminomuconate deaminase: AT984_18825.
5-Hydroxy-N-formylkynurenine => 5-Hydroxykynurenine. 5-Hydroxy-N-formylkynurenine + H2O <=> 5-Hydroxykynurenine + Formate (R04911, EC 3.5.1.9). Catalysed by arylformamidase: AT984_10510.
5-Hydroxykynurenamine => 4,6-Dihydroxyquinoline. 5-Hydroxykynurenamine + H2O + Oxygen <=> 4,6-Dihydroxyquinoline + Ammonia + Hydrogen peroxide + H2O (R04908, EC 1.4.3.4). Catalysed by monoamine oxidase: AT984_07970, AT984_17885.
Serotonin => 5-Hydroxyindoleacetaldehyde. Serotonin + H2O + Oxygen <=> 5-Hydroxyindoleacetaldehyde + Ammonia + Hydrogen peroxide (R02908, EC 1.4.3.4). Catalysed by monoamine oxidase: AT984_07970, AT984_17885.
Tryptamine => Indole-3-acetaldehyde. Tryptamine + H2O + Oxygen <=> Indole-3-acetaldehyde + Ammonia + Hydrogen peroxide (R02173, EC 1.4.3.4). Catalysed by monoamine oxidase: AT984_07970, AT984_17885.
